Ribosome 50S subunit in Pseudooceanicola algae Lw-13e

Genome GCF_003590145.2 (Alphaproteobacteria); 30 of 33 orthologous groups present.

- RplA, Ribosomal protein L1 (COG0081): PSAL_RS10265 (WP_119840832.1, 232 aa)
- RplB, Ribosomal protein L2 (COG0090): PSAL_RS10180 (WP_119839467.1, 279 aa)
- RplC, Ribosomal protein L3 (COG0087): PSAL_RS10210 (WP_119839461.1, 280 aa)
- RplD, Ribosomal protein L4 (COG0088): PSAL_RS10205 (WP_119839462.1, 205 aa)
- RplE, Ribosomal protein L5 (COG0094): PSAL_RS10130 (WP_119839475.1, 187 aa)
- RplF, Ribosomal protein L6P/L9E (COG0097): PSAL_RS10115 (WP_119839478.1, 177 aa)
- RplI, Ribosomal protein L9 (COG0359): PSAL_RS05865 (WP_119840781.1, 203 aa)
- RplJ, Ribosomal protein L10 (COG0244): PSAL_RS10255 (WP_119840830.1, 171 aa)
- RplK, Ribosomal protein L11 (COG0080): PSAL_RS10270 (WP_119840833.1, 141 aa)
- RplL, Ribosomal protein L7/L12 (COG0222): PSAL_RS10250 (WP_119840829.1, 125 aa)
- RplM, Ribosomal protein L13 (COG0102): PSAL_RS03755 (WP_119839948.1, 153 aa)
- RplO, Ribosomal protein L15 (COG0200): PSAL_RS10090 (WP_119839483.1, 158 aa)
- RplP, Ribosomal protein L16/L10AE (COG0197): PSAL_RS10160 (WP_119839471.1, 137 aa)
- RplQ, Ribosomal protein L17 (COG0203): PSAL_RS10060 (WP_119839487.1, 136 aa)
- RplR, Ribosomal protein L18 (COG0256): PSAL_RS10110 (WP_119839479.1, 119 aa)
- RplS, Ribosomal protein L19 (COG0335): PSAL_RS11575 (WP_119840288.1, 125 aa)
- RplT, Ribosomal protein L20 (COG0292): PSAL_RS12010 (WP_119838472.1, 121 aa)
- RplU, Ribosomal protein L21 (COG0261): PSAL_RS04150 (WP_119840015.1, 201 aa)
- RplV, Ribosomal protein L22 (COG0091): PSAL_RS10170 (WP_119839469.1, 126 aa)
- RplW, Ribosomal protein L23 (COG0089): PSAL_RS10200 (WP_119839463.1, 98 aa)
- RplX, Ribosomal protein L24 (COG0198): PSAL_RS10135 (WP_119839474.1, 103 aa)
- RplY, Ribosomal protein L25 (general stress protein Ctc) (COG1825): PSAL_RS16020 (WP_119838291.1, 208 aa)
- RpmA, Ribosomal protein L27 (COG0211): PSAL_RS04155 (WP_119840016.1, 89 aa)
- RpmB, Ribosomal protein L28 (COG0227): PSAL_RS16870 (WP_119838722.1, 96 aa)
- RpmC, Ribosomal protein L29 (COG0255): PSAL_RS10150 (WP_119839472.1, 68 aa)
- RpmD, Ribosomal protein L30/L7E (COG1841): PSAL_RS10100 (WP_119839481.1, 61 aa)
- RpmE, Ribosomal protein L31 (COG0254): PSAL_RS11580 (WP_119840289.1, 73 aa)
- RpmF, Ribosomal protein L32 (COG0333): PSAL_RS03455 (WP_119839897.1, 68 aa)
- RpmI, Ribosomal protein L35 (COG0291): PSAL_RS12015 (WP_119838473.1, 66 aa)
- RpmJ, Ribosomal protein L36 (COG0257): PSAL_RS15380 (WP_072857948.1, 41 aa)
Not found in this genome: RplN (COG0093), RpmG (COG0267), RpmH (COG0230)
